MapMan bin: Amino acid metabolism > aspartate group amino acid biosynthesis > aspartate-derived amino acids > methionine > transsulfuration pathway > cystathionine gamma-synthase
Species: Solanum lycopersicum
Database: MapMan bin assignment (MapMan store resource 539)
Identifier: 4.2.2.6.1.1
Parent bin: Amino acid metabolism > aspartate group amino acid biosynthesis > aspartate-derived amino acids > methionine > transsulfuration pathway

Genes assigned to this bin (1):
- CGS (cystathionine gamma synthase)
